Lanosterol biosynthesis in Piloderma croceum F 1598

Class: Terpene metabolism. Proteins placed by automatic annotation (unreviewed entries).

Sub-pathway: lanosterol from farnesyl diphosphate
Step 1 of 3: squalene synthase (EC 2.5.1.21). Genes: PILCRDRAFT_811793 (A0A0C3CK33)
  2 (2E,6E)-farnesyl diphosphate + NADPH + H(+) = squalene + 2 diphosphate + NADP(+) [RHEA:32295]
  2 (2E,6E)-farnesyl diphosphate + NADH + H(+) = squalene + 2 diphosphate + NAD(+) [RHEA:32299]
Step 2 of 3: squalene monooxygenase (EC 1.14.14.17). Genes: PILCRDRAFT_811842 (A0A0C3CKD4)
  squalene + reduced [NADPH--hemoprotein reductase] + O2 = (S)-2,3-epoxysqualene + oxidized [NADPH--hemoprotein reductase] + H2O + H(+) [RHEA:25282]
